Organism: Brassica rapa ssp. Pekinensis
Source: ChinesecabbageCyc enzyme list, placed on PMN pathways by enzyme name (computationally predicted pathway/genome database)

Steps:
1. β-D-fructofuranose 6-phosphate <=> D-mannopyranose 6-phosphate (EC 5.3.1.8)
   enzyme: mannose-6-phosphate isomerase, encoded by BRAA05G042410.3.5C, BRAA01G045290.3.5C, BRAA02G017880.3.5C
2. D-mannopyranose 6-phosphate => α-D-mannose 1-phosphate (EC 5.4.2.8)
   enzyme: phosphomannomutase, encoded by BRAA03G024080.3.5C, BRAA04G032890.3.5C, BRAA05G005390.3.5C, BRAA07G036670.3.5C, BRAA02G007230.3.5C
3. H+ + α-D-mannose 1-phosphate + GTP => GDP-α-D-mannose + diphosphate (EC 2.7.7.13)
   enzyme: mannose-1-phosphate guanylyltransferase, encoded by BRAA03G021000.3.5C, BRAA03G027680.3.5C, BRAA03G056900.3.5C, BRAA03G056980.3.5C, BRAA04G016060.3.5C, BRAA04G029130.3.5C, BRAA05G006210.3.5C, BRAA07G029100.3.5C, BRAA07G039690.3.5C, BRAA02G023320.3.5C
4. GDP-α-D-mannose <=> GDP-β-L-galactose (EC 5.1.3.18)
   no enzyme is linked to this step in the database
5. GDP-β-L-galactose + phosphate => H+ + GDP + β-L-galactose 1-phosphate (EC 2.7.7.69)
   enzyme: GDP-L-galactose phosphorylase, encoded by BRAA03G054310.3.5C, BRAA01G017640.3.5C, BRAA02G013840.3.5C, BRAA08G020090.3.5C
6. β-L-galactose 1-phosphate + H2O => L-galactopyranose + phosphate (EC 3.1.3.93)
   enzyme: L-galactose 1-phosphate phosphatase, encoded by BRAA03G031590.3.5C, BRAA05G042600.3.5C
7. L-galactopyranose + NAD+ => H+ + L-galactono-1,4-lactone + NADH (EC 1.1.1.316)
   enzyme: L-galactose dehydrogenase, encoded by BRAA03G059010.3.5C, BRAA08G016980.3.5C
8. 2 oxidized c-type cytochrome + L-galactono-1,4-lactone => L-ascorbate + 2 reduced c-type cytochrome + 3 H+ (EC 1.3.2.3)
   no enzyme is linked to this step in the database

Genes (26): BRAA05G042410.3.5C, BRAA01G045290.3.5C, BRAA02G017880.3.5C, BRAA03G024080.3.5C, BRAA04G032890.3.5C, BRAA05G005390.3.5C, BRAA07G036670.3.5C, BRAA02G007230.3.5C, BRAA03G021000.3.5C, BRAA03G027680.3.5C, BRAA03G056900.3.5C, BRAA03G056980.3.5C, BRAA04G016060.3.5C, BRAA04G029130.3.5C, BRAA05G006210.3.5C, BRAA07G029100.3.5C, BRAA07G039690.3.5C, BRAA02G023320.3.5C, BRAA03G054310.3.5C, BRAA01G017640.3.5C, BRAA02G013840.3.5C, BRAA08G020090.3.5C, BRAA03G031590.3.5C, BRAA05G042600.3.5C, BRAA03G059010.3.5C, BRAA08G016980.3.5C

Pathway name: L-ascorbate biosynthesis I (L-galactose pathway)

Identifier: PWY-882
Synonyms: vitamin C biosynthesis; ascorbic acid biosynthesis; L-ascorbic acid biosynthesis I; Smirnoff-Wheeler pathway
Pathway class: Ascorbate Biosynthesis
Evidence in the reference record: computational

Summary (from the reference record of this pathway):
Ascorbate (vitamin C) is an important antioxidant and an enzyme cofactor. Higher plants and higher animals (but not humans) can synthesize ascorbate. Plants provide the major dietary vitamin C source for humans. The plant ascorbate biosynthesis pathways have only been recently proposed. They differ from what was found in mammals. About the different routes of ascorbate biosynthesis in plants: The existence of alternative routes in plants and the contribution of each route to ascorbate biosynthesis in vivo have been under debate. Wheeler et al originally proposed a so called linear L-galactose pathway (depicted here) that will require PMI (phosphomannose isomerase), PMM (phosphomannomutase) and VTC1 (GDP-D-mannose pyrophosphorylase) among the others [PMID 9620799]. The failure of detecting PMI activity in many plants in the past has prompted the search for alternative routes and the subsequent proposal of the L-gulose pathway (see L-ascorbate biosynthesis II (L-gulose pathway)) [PMID 12954627], VTC2 cycle (see VTC2 cycle) [PMID 17485667], and extended VTC2 cycle (see extended VTC2 cycle) [PMID 17950389]. However, the recent detection of PMI activity in Arabidopsis, the lower ascorbate contents observed in a PMI silencing line of tobacco, and conversely the higher ascorbate contents obtained in a PMI over-expressing line, and the lower ascorbate levels in the Arabidopsis VTC1 mutants all argue in favor of the linear L-galactose pathway (reviewed in [PMID 18824398]). Another controversial is on VTC2/VTC5. Two activities of VTC2 have been reported, GDP-L-galactose phosphorylase and GDP-L-galactose: hexose-1-P guanylyltransferase. One study suggested the major activity of VTC2 being the guanylyltransferase activity [PMID 17485667], whereas another study suggested phosphorylase being the major activity of VTC2 [PMID 17462988]. The guanylyltransferase activity is critical for the VTC2 cycle and the extended VTC2 cycle. Nonetheless, both activities lead to the formation of L-galactose-1-P, an intermediate in the L-galactose pathway. Arabidopsis double mutants of VTC2/VTC5 are seedling lethal, which can be rescued by supplementation with L-galactose [PMID 17877701]. It demonstrates that the L-galactose pathway is a critical source of ascorbate, at least in Arabidopsis. The extended VTC2 cycle, includes an extra yet unidentified enzyme in comparison with the VTC2 cycle. The putative GDP-D-mannose 2"-epimerase catalyzes the reversible conversion of GDP-D-glucose to GDP-D-mannose. GDP-D-glucose, that can be formed by VTC2, strongly inhibits the GDP-D-mannose 3",5"-epimerase, another enzyme in the VTC2 cycle. Thus, the conversion of the "toxic" GDP-D-glucose by the extended VTC2 cycle puts the pathway in favor over the original VTC2 cycle (reviewed in [PMID 17950389]). In addition, the extended VTC2 cycle can make direct use of D-glucose-1-P which is derived from photosynthesis. The intermediate GDP-sugars in ascorbate biosynthesis are also substrates for cell wall polysaccharides and protein glycosylation. Regulation of ascorbate biosynthesis: Ascorabte biosynthesis is regulated at multiple levels (reviewed in [PMID 18824398]). Jasmonates, which have been shown to increase ascorbate levels in Arabidopsis, were found to induce expression of several genes in the ascorbate biosynthesis pathway, including VTC1, GME (GDP-D-mannose 3",5"-epimerase), and VTC2/VTC5. In addition, VTC2/VTC5, VTC4 (L-galactose-1-P phosphatase), and L-galactono-1,4-lactone dehydrogenase which catalyzes the last step of the L-galactose pathway, were shown regulated by light. The enzyme activity of GME was found under feedback inhibition. Feedback inhibition of VTC2, not at the enzyme activity level, were indicated at the transcriptional level. Experiments with Arabidopsis cell suspension culture indicate that the rate limiting step in ascorbate biosynthesis occurs between D-mannose and L-galactose [PMID 10517845, 16413588]. GME possibly catalyzes the rate limiting step in this pathway [PMID 16413588].
